# RNA biosynthesis > RNA polymerase II-dependent transcription > transcription co-activation > MEDIATOR complex > regulatory kinase module > component CycC

Organism: Actinidia chinensis
Source: MapMan bin assignment (PLAZA 5.0)

Genes assigned to this bin (2):
- Actinidia09461
- Actinidia23765

Identifier: 15.3.4.4.4.4
Parent bin: RNA biosynthesis > RNA polymerase II-dependent transcription > transcription co-activation > MEDIATOR complex > regulatory kinase module
